7-cyano-7-deazaguanine biosynthesis in Pseudomonas tritici

Class: Purine metabolism. Proteins placed by automatic annotation (unreviewed entries).

Member: 6-carboxytetrahydropterin synthase (EC 4.1.2.50). Genes: queD (HU722_0010780, A0A8F4X2G5)
  7,8-dihydroneopterin 3'-triphosphate + H2O = 6-carboxy-5,6,7,8-tetrahydropterin + triphosphate + acetaldehyde + 2 H(+) [RHEA:27966]
Member: 7-carboxy-7-deazaguanine synthase (EC 4.3.99.3). Genes: queE (HU722_0023400, A0A8H9YM86)
  6-carboxy-5,6,7,8-tetrahydropterin + H(+) = 7-carboxy-7-carbaguanine + NH4(+) [RHEA:27974]
Member: 7-cyano-7-deazaguanine synthase (EC 6.3.4.20). Genes: queC (HU722_0023395, A0A8F4X2Y5)
  7-carboxy-7-carbaguanine + NH4(+) + 2 ATP = 7-cyano-7-carbaguanine + 2 AMP + 2 diphosphate + 2 H(+) [RHEA:27982]
